MapMan bin: Amino acid metabolism > biosynthesis > pyruvate family > pyruvate-derived amino acids > leucine
Species: Oryza sativa Kitaake
Database: MapMan bin assignment (PLAZA 5.0)
Identifier: 4.1.3.2.5
Parent bin: Amino acid metabolism > biosynthesis > pyruvate family > pyruvate-derived amino acids
Child terms with annotated genes: Amino acid metabolism > biosynthesis > pyruvate family > pyruvate-derived amino acids > leucine > 2-isopropylmalate synthase (2); Amino acid metabolism > biosynthesis > pyruvate family > pyruvate-derived amino acids > leucine > isopropylmalate isomerase heterodimer (2); Amino acid metabolism > biosynthesis > pyruvate family > pyruvate-derived amino acids > leucine > 3-isopropylmalate dehydrogenase (1)

Amino acid metabolism > biosynthesis > pyruvate family > pyruvate-derived amino acids > leucine > 2-isopropylmalate synthase (2):
OsKitaake12g030800, OsKitaake11g027000

Amino acid metabolism > biosynthesis > pyruvate family > pyruvate-derived amino acids > leucine > isopropylmalate isomerase heterodimer (2):
OsKitaake02g020500 OsKitaake02g272900

Amino acid metabolism > biosynthesis > pyruvate family > pyruvate-derived amino acids > leucine > 3-isopropylmalate dehydrogenase (1):
OsKitaake03g276700
